Organism: Aphis craccivora. Proteins placed by automatic annotation (unreviewed entries).

Member: alpha-1,3-mannosyl-glycoprotein 2-beta-N-acetylglucosaminyltransferase (EC 2.4.1.101). Genes: FWK35_00036090 (A0A6G0Y7A1)
  N(4)-(alpha-D-Man-(1->3)-[alpha-D-Man-(1->3)-[alpha-D-Man-(1->6)]-alpha-D-Man-(1->6)]-beta-D-Man-(1->4)-beta-D-GlcNAc-(1->4)-beta-D-GlcNAc)-L-asparaginyl-[protein] (N-glucan mannose isomer 5A1,2) + UDP-N-acetyl-alpha-D-glucosamine = N(4)-{beta-D-GlcNAc-(1->2)-alpha-D-Man-(1->3)-[alpha-D-Man-(1->3)-[alpha-D-Man-(1->6)]-alpha-D-Man-(1->6)]-beta-D-Man-(1->4)-beta-D-GlcNAc-(1->4)-beta-D-GlcNAc}-L-asparaginyl-[protein] + UDP + H(+) [RHEA:11456]
Member: alpha-1,6-mannosyl-glycoprotein 2-beta-N-acetylglucosaminyltransferase (EC 2.4.1.143). Genes: FWK35_00016703 (A0A6G0ZNC5)
  an N(4)-{beta-D-GlcNAc-(1->2)-alpha-D-Man-(1->3)-[alpha-D-Man-(1->6)]-beta-D-Man-(1->4)-beta-D-GlcNAc-(1->4)-beta-D-GlcNAc}-L-asparaginyl-[protein] + UDP-N-acetyl-alpha-D-glucosamine = N(4)-{beta-D-GlcNAc-(1->2)-alpha-D-Man-(1->3)-[beta-D-GlcNAc-(1->2)-alpha-D-Man-(1->6)]-beta-D-Man-(1->4)-beta-D-GlcNAc-(1->4)-beta-D-GlcNAc}-L-asparaginyl-[protein] + UDP + H(+) [RHEA:12941]
Member: glycoprotein 6-alpha-L-fucosyltransferase (EC 2.4.1.68). Genes: FWK35_00002289 (A0A6G0ZC47)
  N(4)-{beta-D-GlcNAc-(1->2)-alpha-D-Man-(1->3)-[beta-D-GlcNAc-(1->2)-alpha-D-Man-(1->6)]-beta-D-Man-(1->4)-beta-D-GlcNAc-(1->4)-beta-D-GlcNAc}-L-asparaginyl-[protein] + GDP-beta-L-fucose = an N(4)-{beta-D-GlcNAc-(1->2)-alpha-D-Man-(1->3)-[beta-D-GlcNAc-(1->2)-alpha-D-Man-(1->6)]-beta-D-Man-(1->4)-beta-D-GlcNAc-(1->4)-[alpha-L-Fuc-(1->6)]-beta-D-GlcNAc}-L-asparaginyl-[protein] + GDP + H(+) [RHEA:12985]
Member: UDP-N-acetylglucosamine--dolichyl-phosphate N-acetylglucosaminephosphotransferase (EC 2.7.8.15). Genes: FWK35_00004487 (A0A6G0Z3W6)
  a di-trans,poly-cis-dolichyl phosphate + UDP-N-acetyl-alpha-D-glucosamine = an N-acetyl-alpha-D-glucosaminyl-diphospho-di-trans,poly-cis-dolichol + UMP [RHEA:13289]
Member: dolichyldiphosphatase (EC 3.6.1.43). Genes: FWK35_00026368 (A0A6G0YP14)
  a di-trans,poly-cis-dolichyl diphosphate + H2O = a di-trans,poly-cis-dolichyl phosphate + phosphate + H(+) [RHEA:14385]
Member: dolichyl-phosphate-mannose--protein mannosyltransferase (EC 2.4.1.109). Genes: FWK35_00006675 (A0A6G0YT17), FWK35_00010741 (A0A6G0ZP89)
  a di-trans,poly-cis-dolichyl beta-D-mannosyl phosphate + L-seryl-[protein] = 3-O-(alpha-D-mannosyl)-L-seryl-[protein] + a di-trans,poly-cis-dolichyl phosphate + H(+) [RHEA:17377]
  a di-trans,poly-cis-dolichyl beta-D-mannosyl phosphate + L-threonyl-[protein] = 3-O-(alpha-D-mannosyl)-L-threonyl-[protein] + a di-trans,poly-cis-dolichyl phosphate + H(+) [RHEA:53396]
Member: dolichyl-diphosphooligosaccharide--protein glycotransferase (EC 2.4.99.18). Genes: FWK35_00019921 (A0A6G0YEM7), FWK35_00007361 (A0A6G0YTA1)
  a di-trans,poly-cis-dolichyl diphosphooligosaccharide + L-asparaginyl-[protein] = N(4)-(oligosaccharide-(1->4)-N-acetyl-beta-D-glucosaminyl-(1->4)-N-acetyl-beta-D-glucosaminyl)-L-asparaginyl-[protein] + a di-trans,poly-cis-dolichyl diphosphate + H(+) [RHEA:22980]
Member: galactosylgalactosylxylosylprotein 3-beta-glucuronosyltransferase (EC 2.4.1.135). Genes: FWK35_00025485 (A0A6G0YEV7), FWK35_00027869 (A0A6G0YU23), FWK35_00027868 (A0A6G0YUF9)
  3-O-(beta-D-galactosyl-(1->3)-beta-D-galactosyl-(1->4)-beta-D-xylosyl)-L-seryl-[protein] + UDP-alpha-D-glucuronate = 3-O-(beta-D-GlcA-(1->3)-beta-D-Gal-(1->3)-beta-D-Gal-(1->4)-beta-D-Xyl)-L-seryl-[protein] + UDP + H(+) [RHEA:24168]
Member: GDP-Man:Man2GlcNAc2-PP-dolichol alpha-1,6-mannosyltransferase (EC 2.4.1.257); GDP-Man:Man1GlcNAc2-PP-dolichol alpha-1,3-mannosyltransferase (EC 2.4.1.132). Genes: FWK35_00019358 (A0A6G0YCW3)
  an alpha-D-Man-(1->3)-beta-D-Man-(1->4)-beta-D-GlcNAc-(1->4)-alpha-D-GlcNAc-diphospho-di-trans,poly-cis-dolichol + GDP-alpha-D-mannose = an alpha-D-Man-(1->3)-[alpha-D-Man-(1->6)]-beta-D-Man-(1->4)-beta-D-GlcNAc-(1->4)-alpha-D-GlcNAc-diphospho-di-trans,poly-cis-dolichol + GDP + H(+) [RHEA:29519]
  a beta-D-Man-(1->4)-beta-D-GlcNAc-(1->4)-alpha-D-GlcNAc-diphospho-di-trans,poly-cis-dolichol + GDP-alpha-D-mannose = an alpha-D-Man-(1->3)-beta-D-Man-(1->4)-beta-D-GlcNAc-(1->4)-alpha-D-GlcNAc-diphospho-di-trans,poly-cis-dolichol + GDP + H(+) [RHEA:29515]
Member: GDP-Man:Man3GlcNAc2-PP-dolichol alpha-1,2-mannosyltransferase (EC 2.4.1.131). Genes: FWK35_00010892 (A0A6G0Z1F6)
  an alpha-D-Man-(1->3)-[alpha-D-Man-(1->6)]-beta-D-Man-(1->4)-beta-D-GlcNAc-(1->4)-alpha-D-GlcNAc-diphospho-di-trans,poly-cis-dolichol + 2 GDP-alpha-D-mannose = an alpha-D-Man-(1->2)-alpha-D-Man-(1->2)-alpha-D-Man-(1->3)-[alpha-D-Man-(1->6)]-beta-D-Man-(1->4)-beta-D-GlcNAc-(1->4)-alpha-D-GlcNAc-diphospho-di-trans,poly-cis-dolichol + 2 GDP + 2 H(+) [RHEA:29523]
Member: dolichyl-P-Man:Man7GlcNAc2-PP-dolichol alpha-1,6-mannosyltransferase (EC 2.4.1.260). Genes: FWK35_00003932 (A0A6G0ZJ54)
  an alpha-D-Man-(1->2)-alpha-D-Man-(1->2)-alpha-D-Man-(1->3)-[alpha-D-Man-(1->2)-alpha-D-Man-(1->3)-alpha-D-Man-(1->6)]-beta-D-Man-(1->4)-beta-D-GlcNAc-(1->4)-alpha-D-GlcNAc-diphospho-di-trans,poly-cis-dolichol + a di-trans,poly-cis-dolichyl beta-D-mannosyl phosphate = an alpha-D-Man-(1->2)-alpha-D-Man-(1->2)-alpha-D-Man-(1->3)-[alpha-D-Man-(1->2)-alpha-D-Man-(1->3)-[alpha-D-Man-(1->6)]-alpha-D-Man-(1->6)]-beta-D-Man-(1->4)-beta-D-GlcNAc-(1->4)-alpha-D-GlcNAc-diphospho-di-trans,poly-cis-dolichol + a di-trans,poly-cis-dolichyl phosphate + H(+) [RHEA:29535]
Member. Genes: FWK35_00016073 (A0A6G0YNT0)
  3-O-[beta-D-Xyl-(1->4)-Rib-ol-P-Rib-ol-P-3-beta-D-GalNAc-(1->3)-beta-D-GlcNAc-(1->4)-(O-6-P-alpha-D-Man)]-Thr-[protein] + UDP-alpha-D-glucuronate = 3-O-[beta-D-GlcA-(1->3)-beta-D-Xyl-(1->4)-Rib-ol-P-Rib-ol-P-3-beta-D-GalNAc-(1->3)-beta-D-GlcNAc-(1->4)-(O-6-P-alpha-D-Man)]-Thr-[protein] + UDP + H(+) [RHEA:46860]
Member: polypeptide N-acetylgalactosaminyltransferase (EC 2.4.1.41). Genes: FWK35_00014092 (A0A6G0YXS6), FWK35_00004745 (A0A6G0ZER7)
  L-threonyl-[protein] + UDP-N-acetyl-alpha-D-galactosamine = a 3-O-[N-acetyl-alpha-D-galactosaminyl]-L-threonyl-[protein] + UDP + H(+) [RHEA:52424]
  L-seryl-[protein] + UDP-N-acetyl-alpha-D-galactosamine = a 3-O-[N-acetyl-alpha-D-galactosaminyl]-L-seryl-[protein] + UDP + H(+) [RHEA:23956]
Member: ditrans,polycis-polyprenyl diphosphate synthase [(2E,6E)-farnesyl diphosphate specific] (EC 2.5.1.87). Genes: FWK35_00023046 (A0A6G0YAA9)
  n isopentenyl diphosphate + (2E,6E)-farnesyl diphosphate = a di-trans,poly-cis-polyprenyl diphosphate + n diphosphate [RHEA:53008]
Member: dolichyl-phosphate-mannose--protein mannosyltransferase (EC 2.4.1.109). Genes: FWK35_00021532 (A0A6G0YBZ1), FWK35_00014294 (A0A6G0YFN5), FWK35_00009590 (A0A6G0YLH9)
  a di-trans,poly-cis-dolichyl beta-D-mannosyl phosphate + L-threonyl-[protein] = 3-O-(alpha-D-mannosyl)-L-threonyl-[protein] + a di-trans,poly-cis-dolichyl phosphate + H(+) [RHEA:53396]
  a di-trans,poly-cis-dolichyl beta-D-mannosyl phosphate + L-seryl-[protein] = 3-O-(alpha-D-mannosyl)-L-seryl-[protein] + a di-trans,poly-cis-dolichyl phosphate + H(+) [RHEA:17377]
Member. Genes: FWK35_00025221 (A0A6G0YAB5)
  3-O-(alpha-D-mannosyl)-L-threonyl-[protein] + UDP-N-acetyl-alpha-D-glucosamine = 3-O-(N-acetyl-beta-D-glucosaminyl-(1->2)-alpha-D-mannosyl)-L-threonyl-[protein] + UDP + H(+) [RHEA:54128]
Member. Genes: FWK35_00003420 (A0A6G0ZCY8)
  N(4)-(alpha-D-Man-(1->2)-alpha-D-Man-(1->2)-alpha-D-Man-(1->3)-[alpha-D-Man-(1->2)-alpha-D-Man-(1->3)-[alpha-D-Man-(1->2)-alpha-D-Man-(1->6)]-alpha-D-Man-(1->6)]-beta-D-Man-(1->4)-beta-D-GlcNAc-(1->4)-beta-D-GlcNAc)-L-asparaginyl-[protein] (N-glucan mannose isomer 9A1,2,3B1,2,3) + UDP-alpha-D-glucose = N(4)-(alpha-D-Glc-(1->3)-alpha-D-Man-(1->2)-alpha-D-Man-(1->2)-alpha-D-Man-(1->3)-[alpha-D-Man-(1->2)-alpha-D-Man-(1->3)-[alpha-D-Man-(1->2)-alpha-D-Man-(1->6)]-alpha-D-Man-(1->6)]-beta-D-Man-(1->4)-beta-D-GlcNAc-(1->4)-beta-D-GlcNAc)-L-asparaginyl-[protein] + UDP + H(+) [RHEA:61304]
Member: peptide-O-fucosyltransferase (EC 2.4.1.221). Genes: FWK35_00012497 (A0A6G0YTX5)
  L-threonyl-[protein] + GDP-beta-L-fucose = 3-O-(alpha-L-fucosyl)-L-threonyl-[protein] + GDP + H(+) [RHEA:70491]
  L-seryl-[protein] + GDP-beta-L-fucose = 3-O-(alpha-L-fucosyl)-L-seryl-[protein] + GDP + H(+) [RHEA:63644]
Member: polyprenal reductase (EC 1.3.1.94). Genes: FWK35_00039359 (A0A6G0YIK9), FWK35_00006411 (A0A6G0ZN33)
  a di-trans,poly-cis-dolichal + NADP(+) = a di-trans,poly-cis-polyprenal + NADPH + H(+) [RHEA:80727]
Other members. Genes: FWK35_00029509 (A0A6G0VRV1), FWK35_00031463 (A0A6G0W0X9), FWK35_00024744 (A0A6G0W672), FWK35_00026372 (A0A6G0X3V0), FWK35_00030118 (A0A6G0XZV0), FWK35_00023347 (A0A6G0YFD3), FWK35_00018527 (A0A6G0YG37), FWK35_00006635 (A0A6G0YTD6), FWK35_00008087 (A0A6G0YTW4), FWK35_00009751 (A0A6G0YWV2), FWK35_00024280 (A0A6G0Z2A5), FWK35_00000767 (A0A6G0Z5L1), FWK35_00007045 (A0A6G0Z9D4), FWK35_00004743 (A0A6G0ZE62), FWK35_00003011 (A0A6G0ZG31), FWK35_00003329 (A0A6G0ZGT4), FWK35_00005730 (A0A6G0ZH89), FWK35_00002219 (A0A6G0ZJC5), FWK35_00002902 (A0A6G0ZLC5), FWK35_00004137 (A0A6G0ZMY3), FWK35_00000888 (A0A6G0ZN54)

Pathway: protein glycosylation (protein modification) in Aphis craccivora.
